NADH dehydrogenase in Halopiger xanaduensis SH-6

Genome GCF_000217715.1 (Euryarchaeota); 12 of 15 orthologous groups present.

- NuoB, NADH:ubiquinone oxidoreductase 20 kD subunit (chain B) or related Fe-S oxidoreductase (COG0377; EC 7.1.1.2): HALXA_RS15470 (WP_013881328.1, 235 aa)
  a ubiquinone + NADH + 5 H(+)(in) = a ubiquinol + NAD(+) + 4 H(+)(out)
- NuoD, NADH:ubiquinone oxidoreductase 49 kD subunit (chain D) (COG0649; EC 7.1.1.2): HALXA_RS14940 (WP_013881222.1, 565 aa), HALXA_RS15475 (WP_013881329.1, 550 aa)
  a ubiquinone + NADH + 5 H(+)(in) = a ubiquinol + NAD(+) + 4 H(+)(out)
- NuoK, NADH:ubiquinone oxidoreductase subunit 11 or 4L (chain K) (COG0713; EC 7.1.1.2): HALXA_RS15500 (WP_013881334.1, 101 aa)
  a ubiquinone + NADH + 5 H(+)(in) = a ubiquinol + NAD(+) + 4 H(+)(out)
- NuoA, NADH:ubiquinone oxidoreductase subunit 3 (chain A) (COG0838; EC 7.1.1.2): HALXA_RS15465 (WP_013881327.1, 137 aa)
  a ubiquinone + NADH + 5 H(+)(in) = a ubiquinol + NAD(+) + 4 H(+)(out)
- NuoJ, NADH:ubiquinone oxidoreductase subunit 6 (chain J) (COG0839; EC 7.1.1.2): HALXA_RS15490 (WP_013881332.1, 94 aa)
  a ubiquinone + NADH + 5 H(+)(in) = a ubiquinol + NAD(+) + 4 H(+)(out)
- NuoC, NADH:ubiquinone oxidoreductase 27 kD subunit (chain C) (COG0852; EC 7.1.1.2): HALXA_RS14940 (WP_013881222.1, 565 aa), HALXA_RS15475 (WP_013881329.1, 550 aa)
  a ubiquinone + NADH + 5 H(+)(in) = a ubiquinol + NAD(+) + 4 H(+)(out)
- NuoH, NADH:ubiquinone oxidoreductase subunit 1 (chain H) (COG1005; EC 7.1.1.2): HALXA_RS15480 (WP_013881330.1, 364 aa)
  a ubiquinone + NADH + 5 H(+)(in) = a ubiquinol + NAD(+) + 4 H(+)(out)
- NuoN, NADH:ubiquinone oxidoreductase subunit 2 (chain N) (COG1007; EC 7.1.1.2): HALXA_RS15515 (WP_013881337.1, 509 aa)
  a ubiquinone + NADH + 5 H(+)(in) = a ubiquinol + NAD(+) + 4 H(+)(out)
- NuoM, NADH:ubiquinone oxidoreductase subunit 4 (chain M) (COG1008; EC 7.1.1.2): HALXA_RS15510 (WP_013881336.1, 508 aa)
  a ubiquinone + NADH + 5 H(+)(in) = a ubiquinol + NAD(+) + 4 H(+)(out)
- NuoL, Membrane H+-translocase/NADH:ubiquinone oxidoreductase subunit 5 (chain L)/Multisubunit Na+/H+ antiporter, MnhA subunit (COG1009; EC 7.1.1.2): HALXA_RS04610 (WP_013879152.1, 499 aa), HALXA_RS08550 (WP_013879937.1, 804 aa), HALXA_RS11445 (WP_013880524.1, 644 aa), HALXA_RS15505 (WP_013881335.1, 680 aa)
  a ubiquinone + NADH + 5 H(+)(in) = a ubiquinol + NAD(+) + 4 H(+)(out)
- NuoI, Formate hydrogenlyase subunit 6/NADH:ubiquinone oxidoreductase 23 kD subunit (chain I) (COG1143; EC 7.1.1.2): HALXA_RS04100 (WP_013879051.1, 107 aa), HALXA_RS14980 (WP_013881230.1, 719 aa), HALXA_RS15485 (WP_013881331.1, 153 aa)
  a ubiquinone + NADH + 5 H(+)(in) = a ubiquinol + NAD(+) + 4 H(+)(out)
- NuoF, NADH:ubiquinone oxidoreductase, NADH-binding 51 kD subunit (chain F) (COG1894; EC 7.1.1.2): HALXA_RS10380 (WP_013880306.1, 553 aa)
  a ubiquinone + NADH + 5 H(+)(in) = a ubiquinol + NAD(+) + 4 H(+)(out)
Not found in this genome: NuoG (COG1034), NuoE (COG1905), NDUFA12 (COG3761)
